L-valine degradation III (oxidative Stickland reaction) in Hypericibacter adhaerens
Subsystem of Hypericibacter-adhaerens (paromita98/RECONSTRUCTION-OF-GENOME-SCALE-METABOLIC-MODEL), a genome-scale metabolic model of Hypericibacter adhaerens. It holds 4 reactions and 1 gene.

- 2-Oxoglutarate + L-Leucine <-> L-Glutamate + 4MOP in the cytosol. L-Leucine:2-oxoglutarate aminotransferase (EC 2.6.1.42), encoded by NZ_CP042582_1_1066852_1067685. KEGG R01090; MetaNetX MNXR96229.
- 2-Oxoglutarate + L-Valine <-> L-Glutamate + 3-Methyl-2-oxobutanoate in the cytosol. L-Valine:2-oxoglutarate aminotransferase (EC 2.6.1.42), encoded by NZ_CP042582_1_1066852_1067685. KEGG R01214; MetaNetX MNXR96230.
- 2-Oxoglutarate + L-Isoleucine <-> L-Glutamate + 3MOP in the cytosol. L-Isoleucine:2-oxoglutarate aminotransferase (EC 2.6.1.42), encoded by NZ_CP042582_1_1066852_1067685. KEGG R02199; MetaNetX MNXR96228.
- CoA + 2-Oxobutyrate + 2 Oxidizedferredoxin -> H+ + CO2 + Propionyl-CoA + 2 Reducedferredoxin in the cytosol. 2-oxobutanoate:ferredoxin 2-oxidoreductase (CoA-propionylating) (EC 1.2.7.1, 1.2.7.2), no gene assigned.